Glycogen biosynthesis in Temnothorax curvispinosus

Class: Glycan biosynthesis. Proteins placed by automatic annotation (unreviewed entries).

Member: glycogen(starch) synthase (EC 2.4.1.11). Genes: LOC112464757 (A0A6J1R3S5)
  [(1->4)-alpha-D-glucosyl](n) + UDP-alpha-D-glucose = [(1->4)-alpha-D-glucosyl](n+1) + UDP + H(+) [RHEA:18549]
Member: UTP--glucose-1-phosphate uridylyltransferase (EC 2.7.7.9). Genes: LOC112452916 (A0A6J1PID4), LOC112456698 (A0A6J1Q2I8)
  alpha-D-glucose 1-phosphate + UTP + H(+) = UDP-alpha-D-glucose + diphosphate [RHEA:19889]
